Organism: Komagataella pastoris. Proteins placed by automatic annotation (unreviewed entries).

Sub-pathway: phosphatidylglycerol from CDP-diacylglycerol
Step 1 of 2: CDP-diacylglycerol--glycerol-3-phosphate 1-phosphatidyltransferase (EC 2.7.8.5). Genes: PGS1 (ATY40_BA7501613, A0A1B2J861)
  a CDP-1,2-diacyl-sn-glycerol + sn-glycerol 3-phosphate = a 1,2-diacyl-sn-glycero-3-phospho-(1'-sn-glycero-3'-phosphate) + CMP + H(+) [RHEA:12593]

Pathway: phosphatidylglycerol biosynthesis (phospholipid metabolism) in Komagataella pastoris.
